Clusters of the STRING functional association network
Organism: Parageobacillus thermoglucosidasius

Fatty acid biosynthesis, and 4-phosphopantetheinyl transferase superfamily: fabZ, acpS, ALF09395.1, ALF09396.1, ALF09397.1, ALF09398.1, ALF09571.1, fabL, fabHA, fabF, fabI, ALF09973.1, ALF09987.1, fabD, ALF10121.1, ALF10501.1, ALF10848.1, ALF11196.1, accC1, accB_1, accA, accD, fabG-2
Fatty acid biosynthesis: fabZ, ALF09397.1, ALF09398.1, fabL, fabHA, fabF, fabI, fabD, ALF10121.1, ALF11196.1, accC1, accB_1, accA, accD
3-oxoacyl-[acyl-carrier-protein] synthase activity, and Acyl transferase/acyl hydrolase/lysophospholipase: ALF09397.1, ALF09398.1, fabHA, fabF, fabD, ALF10121.1
Short-chain dehydrogenase/reductase SDR: ALF09571.1, ALF09987.1, ALF10501.1, ALF10848.1, fabG-2
acetyl-CoA carboxylase complex, and tRNA (uracil) methyltransferase activity: ALF09887.1, ALF09888.1, ALF09889.1, ALF09890.1, ALF09891.1
Glyoxylate and dicarboxylate metabolism, and Lactate metabolic process: ALF08594.1, katA, lutC, lutB, lutA, lutR, lutP, ALF12001.1, ALF09509.1, ALF09598.1, aceA, ALF10471.1, ALF12053.1, ALF11068.1, ALF11069.1, yprB, ALF11070.1, ALF11071.1, ALF11072.1, glcB, ALF11075.1, ALF11076.1, glcE, ALF12089.1, ALF11078.1, ALF11121.1
Glyoxylate and dicarboxylate metabolism, and Lactate metabolic process: ALF08594.1, katA, lutC, lutB, lutA, lutR, lutP, ALF12001.1, ALF09509.1, ALF09598.1, aceA, ALF10471.1, ALF12053.1, glcB, ALF11075.1, ALF11076.1, glcE, ALF12089.1, ALF11078.1, ALF11121.1
Glycolate oxidase complex, and Cysteine-rich domain: katA, ALF12001.1, ALF09509.1, aceA, ALF10471.1, ALF12053.1, glcB, ALF11075.1, ALF11076.1, glcE
Glycolate oxidase complex, and 4Fe-4S dicluster domain: ALF10471.1, ALF12053.1, ALF11075.1, ALF11076.1, glcE
LUD domain, and GntR, C-terminal: lutC, lutB, lutA, lutR, lutP
Mixed, incl. Helix_turn_helix isocitrate lyase regulation, and Phenol-containing compound catabolic process: ALF11068.1, ALF11069.1, yprB, ALF11070.1, ALF11071.1, ALF11072.1
Translation elongation factor EF1B/ribosomal protein S6, and Ribosome: ALF08946.1, rplQ, rpsF, rpsP, rpsO
Mixed, incl. Degradation of aromatic compounds, and Xenobiotic catabolic process: ALF08649.1, ALF08650.1, ALF08651.1, ALF08652.1, ALF11956.1, ALF11957.1, ALF08654.1, ALF08655.1, ALF08656.1, ALF08932.1, ywhB, ALF09666.1, ALF10237.1, ALF10238.1, ALF10239.1, ALF10242.1, ALF10498.1, ALF10499.1, ALF10500.1, ALF10853.1, ALF10854.1, ALF10855.1, ALF12077.1, ALF10856.1, ALF12084.1, ALF11107.1, ALF11108.1, ALF11109.1, ALF11110.1, ALF11111.1, ALF11112.1, ALF11113.1, ALF11114.1, ALF11115.1, ALF11116.1, ALF11117.1, ALF11118.1, ALF11119.1, ALF11120.1, ALF11192.1, ALF12097.1, ALF11204.1, ALF11205.1, ALF11206.1, ALF11207.1, paaA, ALF11209.1, ALF11210.1, ALF11869.1, ALF11871.1
Mixed, incl. Degradation of aromatic compounds, and Oxoprolinase family: ALF08649.1, ALF08650.1, ALF08651.1, ALF08652.1, ALF11956.1, ALF11957.1, ALF08654.1, ALF08655.1, ALF08656.1, ALF08932.1, ywhB, ALF09666.1, ALF10237.1, ALF10238.1, ALF10239.1, ALF10242.1, ALF10498.1, ALF10499.1, ALF10500.1, ALF10853.1, ALF10854.1, ALF10855.1, ALF12077.1, ALF10856.1, ALF12084.1, ALF11107.1, ALF11108.1, ALF11109.1, ALF11110.1, ALF11111.1, ALF11112.1, ALF11113.1, ALF11114.1, ALF11115.1, ALF11116.1, ALF11117.1, ALF11118.1, ALF11119.1, ALF11120.1
Degradation of aromatic compounds, and Flavin reductase like domain: ALF08649.1, ALF08650.1, ALF08651.1, ALF08652.1, ALF11956.1, ALF11957.1, ALF08654.1, ALF08655.1, ALF08656.1, ALF08932.1, ywhB, ALF09666.1, ALF10855.1, ALF12077.1, ALF10856.1, ALF12084.1, ALF11107.1, ALF11108.1, ALF11109.1, ALF11110.1, ALF11111.1, ALF11112.1, ALF11113.1, ALF11114.1, ALF11115.1, ALF11116.1, ALF11117.1, ALF11118.1, ALF11119.1, ALF11120.1
Degradation of aromatic compounds, and GntR, C-terminal: ALF08649.1, ALF08650.1, ALF08651.1, ALF08652.1, ALF11956.1, ALF11957.1, ALF08654.1, ALF08655.1, ALF08656.1, ywhB, ALF09666.1, ALF10855.1, ALF12077.1, ALF10856.1, ALF11107.1, ALF11108.1, ALF11109.1, ALF11110.1, ALF11111.1, ALF11112.1, ALF11113.1, ALF11114.1, ALF11115.1, ALF11116.1
Xylene degradation: ywhB, ALF09666.1, ALF10855.1, ALF12077.1, ALF10856.1, ALF11109.1, ALF11110.1, ALF11111.1, ALF11112.1, ALF11113.1, ALF11114.1, ALF11115.1, ALF11116.1
Xylene degradation: ywhB, ALF09666.1, ALF10856.1, ALF11109.1, ALF11110.1, ALF11111.1, ALF11116.1
Aromatic hydrocarbons catabolism, and Alpha/beta hydrolase fold: ALF10855.1, ALF12077.1, ALF11112.1, ALF11113.1, ALF11114.1, ALF11115.1
Phenol-containing compound catabolic process, and GntR, C-terminal: ALF08649.1, ALF08650.1, ALF08651.1, ALF08652.1, ALF11956.1
Mixed, incl. FAD synthetase, and HpaB/PvcC/4-BUDH: ALF12084.1, ALF11117.1, ALF11118.1, ALF11119.1, ALF11120.1
Oxoprolinase family, and Acetone carboxylase gamma subunit: ALF10237.1, ALF10238.1, ALF10239.1, ALF10498.1, ALF10499.1, ALF10500.1
Mixed, incl. Xenobiotic catabolic process, and Thioesterase domain: ALF11192.1, ALF12097.1, ALF11204.1, ALF11205.1, ALF11206.1, ALF11207.1, paaA, ALF11209.1, ALF11210.1, ALF11869.1, ALF11871.1
Xenobiotic catabolic process: ALF11205.1, ALF11206.1, ALF11207.1, paaA, ALF11209.1
Mixed, incl. Arginine and proline metabolism, and Formamidase activity: ALF09136.1, speE, speB_2, ALF09272.1, ALF10010.1, ALF10011.1, ALF10012.1, ALF10013.1, suhB, ALF10258.1, ALF10548.1, ALF10549.1, ALF10550.1, ALF10551.1, ALF10552.1, ALF10553.1, ALF10554.1, ALF12060.1, ALF10555.1, ALF10783.1, speE-2, speH
Mixed, incl. Formamidase activity, and Sodium/solute symporter: ALF09136.1, ALF10258.1, ALF10548.1, ALF10549.1, ALF10550.1, ALF10551.1, ALF10553.1, ALF10554.1, ALF12060.1, ALF10555.1, ALF10783.1
Formamidase activity, and Purine-cytosine permease: ALF10548.1, ALF10549.1, ALF10550.1, ALF10551.1, ALF10554.1
Spermidine biosynthetic process, and Agmatinase-related: speE, speB_2, ALF09272.1, ALF10010.1, ALF10552.1, speE-2, speH
Electron transport chain, and Oxidoreductase activity, acting on NAD(P)H: yumB, ALF08733.1, ALF09069.1, ALF11981.1, ALF09119.1, ALF09132.1, ALF09133.1, ALF09134.1, ALF09135.1, nuoA, nuoB, ALF09227.1, nuoD, nuoH, nuoI, ALF09231.1, nuoK, ALF09233.1, ALF09234.1, nuoN, ALF09650.1, ALF09651.1, ALF12017.1, ALF12026.1, ctaA, ctaB, ctaC, ALF10027.1, ctaE, ctaF, ALF10030.1, ALF10031.1, acpP, ALF10215.1, ALF10216.1, ALF10708.1, hycI, ALF10918.1, ALF10919.1, ALF10920.1, hycE, ALF10922.1, ALF10923.1, hyfE, hycD, ALF10926.1, ALF10927.1, ALF10928.1, ALF10929.1, cbaB, coxA2, ALF11168.1, ALF11297.1, qcrB, qcrA, ALF11391.1, cccA, ALF11926.1
Oxidative phosphorylation, and Deoxynucleoside kinase: yumB, ALF08733.1, ALF09069.1, ALF11981.1, ALF09119.1, ALF09132.1, ALF09133.1, ALF09134.1, ALF09135.1, nuoA, nuoB, ALF09227.1, nuoD, nuoH, nuoI, ALF09231.1, nuoK, ALF09233.1, ALF09234.1, nuoN, ALF09650.1, ALF09651.1, ALF12017.1, ALF12026.1, ctaA, ctaB, ctaC, ALF10027.1, ctaE, ctaF, ALF10030.1, ALF10031.1, acpP, ALF10215.1, ALF10216.1, ALF10708.1, cbaB, coxA2, ALF11168.1, ALF11297.1, qcrB, qcrA, ALF11391.1, cccA, ALF11926.1
Oxidative phosphorylation, and Deoxynucleoside kinase: ALF08733.1, ALF09069.1, ALF11981.1, ALF09119.1, ALF09132.1, ALF09133.1, ALF09134.1, ALF09135.1, nuoA, nuoB, ALF09227.1, nuoD, nuoH, nuoI, ALF09231.1, nuoK, ALF09233.1, ALF09234.1, nuoN, ALF12026.1, ctaA, ctaB, ctaC, ALF10027.1, ctaE, ctaF, ALF10030.1, ALF10031.1, acpP, ALF10215.1, ALF10216.1, ALF10708.1, cbaB, coxA2, ALF11297.1, qcrB, qcrA, ALF11391.1, cccA, ALF11926.1
Mixed, incl. Cytochrome-c oxidase activity, and Cytochrome c-like domain: ALF08733.1, ALF09119.1, ALF09132.1, ALF09133.1, ALF09134.1, ALF09135.1, ctaA, ctaB, ctaC, ALF10027.1, ctaE, ctaF, ALF10030.1, ALF10031.1, ALF10708.1, cbaB, coxA2, ALF11297.1, qcrB, qcrA, ALF11391.1, cccA
Cytochrome-c oxidase activity, and Cytochrome c-like domain: ALF08733.1, ALF09119.1, ALF09132.1, ALF09133.1, ALF09134.1, ALF09135.1, ctaC, ALF10027.1, ctaE, ctaF, cbaB, coxA2, ALF11297.1, qcrB, qcrA, ALF11391.1, cccA
Cytochrome-c oxidase activity, and Cytochrome b/b6-like domain superfamily: ctaC, ALF10027.1, ctaE, ctaF, cbaB, coxA2, ALF11297.1, qcrB, qcrA, cccA
Cytochrome b/b6-like domain superfamily, and Cytochrome c: ctaC, ALF11297.1, qcrB, qcrA, cccA
Cytochrome-c oxidase activity: ALF10027.1, ctaE, ctaF, cbaB, coxA2
Heme biosynthesis, and Redoxin: ctaA, ctaB, ALF10030.1, ALF10031.1, ALF10708.1
Ubiquinone, and Deoxynucleoside kinase: ALF09069.1, ALF11981.1, nuoA, nuoB, ALF09227.1, nuoD, nuoH, nuoI, ALF09231.1, nuoK, ALF09233.1, ALF09234.1, nuoN, ALF12026.1, acpP, ALF10215.1, ALF10216.1, ALF11926.1
Ubiquinone: nuoA, nuoB, ALF09227.1, nuoD, nuoH, nuoI, ALF09231.1, nuoK, ALF09233.1, ALF09234.1, nuoN
Quinone binding: nuoA, nuoB, ALF09227.1, nuoD, ALF09234.1, nuoN
